Organism: Arabidopsis thaliana
Source: MapMan bin assignment (PLAZA 5.0)

Genes assigned to this bin (1):
- CEN2

MapMan bin: DNA damage response > nucleotide excision repair (NER) > global genome nucleotide excision repair (GG-NER) > multifunctional centrin (CEN1/2)
Identifier: 14.6.1.1
Parent bin: DNA damage response > nucleotide excision repair (NER) > global genome nucleotide excision repair (GG-NER)
